EMBL GEMs Spirosoma radiotolerans DG5A: Pentose phosphate pathway
Organism: Spirosoma radiotolerans DG5A
13 reactions and 15 genes.
The model file names no subsystems; reactions are grouped by the subsystem or pathway that their identifiers have in BiGG, VMH, KEGG or MetaCyc, so a group may be only a fragment of its pathway.

reaction | equation | compartment | EC | gene rule | PMID
Glucose 6-phosphate dehydrogenase | D-Glucose 6-phosphate + Nicotinamide adenine dinucleotide phosphate <-> 6-phospho-D-glucono-1,5-lactone + H+ + Nicotinamide adenine dinucleotide phosphate - reduced | cytosol | 1.1.1.49 | WP_046574553.1 | -
6-phosphogluconolactonase | 6-phospho-D-glucono-1,5-lactone + H2O -> 6-Phospho-D-gluconate + H+ | cytosol | 3.1.1.31 | WP_046574550.1 or WP_046577907.1 | -
6-phosphogluconate dehydratase | 6-Phospho-D-gluconate -> 2-Dehydro-3-deoxy-D-gluconate 6-phosphate + H2O | cytosol | 4.2.1.12 | WP_046574717.1 | -
2-dehydro-3-deoxy-phosphogluconate aldolase | 2-Dehydro-3-deoxy-D-gluconate 6-phosphate -> Glyceraldehyde 3-phosphate + Pyruvate | cytosol | 4.1.2.55 | WP_046375837.1 | -
Transaldolase | Glyceraldehyde 3-phosphate + Sedoheptulose 7-phosphate <-> D-Erythrose 4-phosphate + D-Fructose 6-phosphate | cytosol | 2.2.1.2 | WP_046573566.1 or WP_046575350.1 | -
Sedoheptulose 1,7-bisphosphate D-glyceraldehyde-3-phosphate-lyase | Sedoheptulose 1,7-bisphosphate <-> Dihydroxyacetone phosphate + D-Erythrose 4-phosphate | cytosol | 4.1.2.13 | WP_046375897.1 | -
Transketolase | D-Erythrose 4-phosphate + D-Xylulose 5-phosphate <-> D-Fructose 6-phosphate + Glyceraldehyde 3-phosphate | cytosol | 2.2.1.1 | WP_046573443.1 or (WP_046575748.1 and WP_046579753.1) | -
Transketolase | Alpha-D-Ribose 5-phosphate + D-Xylulose 5-phosphate <-> Glyceraldehyde 3-phosphate + Sedoheptulose 7-phosphate | cytosol | 2.2.1.1 | WP_046573443.1 or (WP_046575748.1 and WP_046579753.1) | -
Phosphofructokinase (s7p) | ATP + Sedoheptulose 7-phosphate -> ADP + H+ + Sedoheptulose 1,7-bisphosphate | cytosol | 2.7.1.11 | WP_046375529.1 | -
Phosphogluconate dehydrogenase | 6-Phospho-D-gluconate + Nicotinamide adenine dinucleotide phosphate -> CO2 + Nicotinamide adenine dinucleotide phosphate - reduced + D-Ribulose 5-phosphate | cytosol | 1.1.1.44 | WP_046579281.1 | -
Ribulose 5-phosphate 3-epimerase | D-Ribulose 5-phosphate <-> D-Xylulose 5-phosphate | cytosol | 5.1.3.1 | WP_046573480.1 | -
Ribose-5-phosphate isomerase | Alpha-D-Ribose 5-phosphate <-> D-Ribulose 5-phosphate | cytosol | 5.3.1.6 | WP_046574555.1 | -
Glucose 6 phosphate isomerase | D-Glucose 6-phosphate <-> Beta D glucose 6 phosphate | cytosol | 5.3.1.9 | - | -